Gut microbiome atlas model msp_0160: Biotin metabolism
Organism: [Faecalitalea] sp. UBA637 (metagenomic species pangenome msp_0160)
3 reactions.
The model file names no subsystems; reactions are grouped by the subsystem or pathway that their identifiers have in BiGG, VMH, KEGG or MetaCyc, so a group may be only a fragment of its pathway.

- PPi + Biotinyl-5-AMP → ATP + H+ + BIOT in the cytosol. Biotin:CoA ligase (AMP-forming) (EC 6.2.1.11, 6.3.4.9, 6.3.4.10, 6.3.4.11, 6.3.4.15), no gene assigned.
- ATP + CO2 + 7-8-Diaminononanoate → ADP + Phosphate + 3 H+ + Dethiobiotin in the cytosol. 7,8-Diaminononanoate:carbon-dioxide cyclo-ligase (EC 6.3.3.3), no gene assigned.
- Biotinyl-5-AMP + Apo-[carboxylase] → AMP + Holo-[carboxylase] in the cytosol. Biotinyl-5'-AMP:apo-[carboxylase] ligase (AMP-forming) (EC 6.3.4.9, 6.3.4.10, 6.3.4.11, 6.3.4.15), no gene assigned.